Pentose phosphate pathway in Halarchaeum grantii

Class: Carbohydrate degradation. Proteins placed by automatic annotation (unreviewed entries).

Sub-pathway: D-ribose 5-phosphate from D-ribulose 5-phosphate (non-oxidative stage)
Step 1 of 1: ribose-5-phosphate isomerase (EC 5.3.1.6). Genes: rpiA (GCM10009037_11680, A0A830EVT9)
  aldehydo-D-ribose 5-phosphate = D-ribulose 5-phosphate [RHEA:14657]

Sub-pathway: D-ribulose 5-phosphate from D-glucose 6-phosphate (oxidative stage)
Step 1 of 3: glucose-6-phosphate dehydrogenase [NAD(P)(+)] (EC 1.1.1.363). Genes: GCM10009037_16440 (A0A830EVE4)
  D-glucose 6-phosphate + NAD(+) = 6-phospho-D-glucono-1,5-lactone + NADH + H(+) [RHEA:38215]

Not placed at a step:
Member: phosphogluconate dehydrogenase (NAD(+)-dependent, decarboxylating) (EC 1.1.1.343). Genes: GCM10009037_18050 (A0A830EVH9)
  6-phospho-D-gluconate + NAD(+) = D-ribulose 5-phosphate + CO2 + NADH [RHEA:33023]
